MapMan bin: RNA biosynthesis > transcriptional regulation > transcription factor (AS2/LOB)
Species: Beta vulgaris
Database: MapMan bin assignment (PLAZA 5.0)
Identifier: 15.5.24
Parent bin: RNA biosynthesis > transcriptional regulation

Genes assigned to this bin (26):
EL10Ac5g10684, EL10Ac2g04572, EL10Ac5g10919, EL10Ac2g04271, EL10Ac3g05689, EL10Ac2g03560, EL10Ac7g16344, EL10Ac8g18688, EL10Ac7g15906, EL10Ac9g22428, EL10Ac4g10046, EL10Ac5g10424, EL10Ac5g10423, EL10Ac2g04895, EL10Ac6g15640, EL10Ac4g09509, EL10Ac1g00904, EL10Ac2g03864, EL10Ac8g18320, EL10Ac1g00905, EL10Ac7g15861, EL10Ac2g04710, EL10Ac7g18172, EL10Ac2g04863, EL10Ac6g14403,
EL10Ac2g03285
